# Xylene degradation - Oceanicola sp. D3
KEGG pathway ocd00622
Organism: Oceanicola sp. D3 (Prokaryotes > Bacteria > Alphaproteobacteria > Oceanicola)
Genes are placed on KEGG's reference pathway by orthology. The organism may not use every step.
Only part of this genome's gene assignments is listed here.
Class: Metabolism > Xenobiotics biodegradation and metabolism

Reactions
2,3-Dihydroxy-p-cumate => 2-Hydroxy-3-carboxy-6-oxo-7-methylocta-2,4-dienoate. 2,3-Dihydroxy-p-cumate + Oxygen <=> 2-Hydroxy-3-carboxy-6-oxo-7-methylocta-2,4-dienoate (R05248, EC 1.13.11.-). Catalysed by 2,3-dihydroxy-p-cumate/2,3-dihydroxybenzoate 3,4-dioxygenase: FHY55_16230, FHY55_16235.
4-Methylcatechol => 2-Hydroxy-5-methyl-cis,cis-muconic semialdehyde. 4-Methylcatechol + Oxygen <=> 2-Hydroxy-5-methyl-cis,cis-muconic semialdehyde (R05295, EC 1.13.11.2). Catalysed by catechol 2,3-dioxygenase: FHY55_19860.
2-Hydroxy-5-methyl-cis,cis-muconic semialdehyde => 2-Hydroxy-5-methyl-cis,cis-muconate. 2-Hydroxy-5-methyl-cis,cis-muconic semialdehyde + NAD+ + H2O <=> 2-Hydroxy-5-methyl-cis,cis-muconate + NADH + H+ (R05353, EC 1.2.1.85). Catalysed by aminomuconate-semialdehyde/2-hydroxymuconate-6-semialdehyde dehydrogenase: FHY55_16240.
2,3-Dihydroxytoluene => 2-Hydroxy-6-keto-2,4-heptadienoate. 2,3-Dihydroxytoluene + Oxygen <=> 2-Hydroxy-6-keto-2,4-heptadienoate (R04089, EC 1.13.11.2). Catalysed by catechol 2,3-dioxygenase: FHY55_19860.
